# Quorum sensing - Candidatus Syntrophocurvum alkaliphilum
KEGG pathway salq02024
Organism: Candidatus Syntrophocurvum alkaliphilum (Prokaryotes > Bacteria > Clostridia > Syntrophocurvum)
Derived from the reference map by orthology, which does not show that the pathway is active here.
Class: Cellular Processes > Cellular community - prokaryotes

Quorum sensing (QS) is a regulatory system that allows bacteria to share information about cell density and adjust gene expression accordingly. All QS bacteria produce and release chemical signal molecules called autoinducers (AIs) that increase in concentration as a function of cell density. The most commonly studied AIs belong to one of the following three categories: acylated homoserine lactones, also referred to as AI-1, used by Gram-negative bacteria; peptide signals, used by Gram-positive bacteria; and AI-2, used by both Gram-negative and Gram-positive bacteria. QS can be divided into at least 4 steps: production of AIs by the bacterial cell; release of AIs, either actively or passively, into the surrounding environment; recognition of AIs by specific receptors; and leading to changes in gene regulation once they exceed a threshold concentration. The processes controlled by QS include virulence, competence, conjugation, antibiotic production, motility, sporulation, and biofilm formation.

[Interactions and regulation (reference wiring, genes placed by orthology)]
- SYNTR_2109 [spo0F] activates SYNTR_0383 [spo0A] by phosphorylation.

[Genes]
- SYNTR_0837: RNA-binding protein Hfq [K03666]
- SYNTR_1501: Anthranilate synthase, aminase component [K01657; EC 4.1.3.27]
- SYNTR_1500: hypothetical protein [K01658; EC 4.1.3.27]
- SYNTR_1264: hypothetical protein [K01999]
- SYNTR_1015: Diaminohydroxyphosphoribosylaminopyrimidine deaminase [K11752; EC 3.5.4.26, 1.1.1.193]
- SYNTR_0669: Membrane protein [K09936]
- SYNTR_2294: hypothetical protein [K07813]
- SYNTR_1774: Dipeptide ABC transporter, substrate-binding protein DppA [K02035]
- SYNTR_1582: Dipeptide-binding ABC transporter, periplasmic substrate-binding component [K02035]
- SYNTR_1770: Dipeptide ABC transporter, permease protein DppB [K02033]
- SYNTR_1771: Dipeptide ABC transporter, permease protein DppC [K02034]
- SYNTR_1772: Oligopeptide ABC transporter, ATP-binding protein OppD [K02031]
- SYNTR_1773: Oligopeptide ABC transporter, ATP-binding protein OppF [K02032]
- SYNTR_2018: Inner membrane protein translocase and chaperone YidC, short form OxaI-like [K03217]
- SYNTR_2169: hypothetical protein [K03073]
- SYNTR_1758: Protein translocase membrane subunit SecG [K03075]
- SYNTR_2204: Protein translocase subunit SecY [K03076]
- SYNTR_1316: Protein translocase subunit YajC [K03210]
- SYNTR_1798: Protein translocase subunit SecA [K03070; EC 7.4.2.8]
- SYNTR_0499: Signal recognition particle receptor FtsY [K03110]
- SYNTR_1371: Signal recognition particle protein Ffh [K03106; EC 3.6.5.4]
- SYNTR_2109: Sporulation initiation phosphotransferase (Spo0F) [K02490]
- SYNTR_0383: Stage 0 sporulation two-component response regulator (Spo0A) [K07699]
